Organism: Anaerotruncus massiliensis (ex Liu et al. 2021). Proteins placed by automatic annotation (unreviewed entries).

Sub-pathway: (S)-dihydroorotate from bicarbonate
Step 1 of 3: carbamoyl-phosphate synthase (glutamine-hydrolyzing) (EC 6.3.5.5); glutaminase (EC 3.5.1.2). Genes: carA (D4A47_01710, A0A498D545)
  hydrogencarbonate + L-glutamine + 2 ATP + H2O = carbamoyl phosphate + L-glutamate + 2 ADP + phosphate + 2 H(+) [RHEA:18633]
  L-glutamine + H2O = L-glutamate + NH4(+) [RHEA:15889]
Step 1 of 3: carbamoyl-phosphate synthase (glutamine-hydrolyzing) (EC 6.3.5.5); carbamoyl-phosphate synthase (ammonia) (EC 6.3.4.16). Genes: carB (D4A47_01705, A0A498CSZ6)
  hydrogencarbonate + L-glutamine + 2 ATP + H2O = carbamoyl phosphate + L-glutamate + 2 ADP + phosphate + 2 H(+) [RHEA:18633]
  hydrogencarbonate + NH4(+) + 2 ATP = carbamoyl phosphate + 2 ADP + phosphate + 2 H(+) [RHEA:18029]
Step 2 of 3: aspartate carbamoyltransferase (EC 2.1.3.2). Genes: pyrB (D4A47_01720, A0A498CYK8)
  carbamoyl phosphate + L-aspartate = N-carbamoyl-L-aspartate + phosphate + H(+) [RHEA:20013]
Step 3 of 3: dihydroorotase (EC 3.5.2.3). Genes: pyrC (D4A47_01715, A0A498CUF8)
  (S)-dihydroorotate + H2O = N-carbamoyl-L-aspartate + H(+) [RHEA:24296]

Sub-pathway: orotate from (S)-dihydroorotate (NAD(+) route)
Step 1 of 1: dihydroorotate dehydrogenase (NAD(+)) (EC 1.3.1.14). Genes: pyrD (D4A47_01695, A0A498CRQ4)
  (S)-dihydroorotate + NAD(+) = orotate + NADH + H(+) [RHEA:13513]
  (S)-dihydroorotate + A = orotate + AH2 [RHEA:18073]

Sub-pathway: UMP from orotate
Step 1 of 2: orotate phosphoribosyltransferase (EC 2.4.2.10). Genes: pyrE (D4A47_01685, A0A498CQB2)
  orotidine 5'-phosphate + diphosphate = orotate + 5-phospho-alpha-D-ribose 1-diphosphate [RHEA:10380]
Step 2 of 2: orotidine-5'-phosphate decarboxylase (EC 4.1.1.23). Genes: pyrF (D4A47_01690, A0A498CQC1)
  orotidine 5'-phosphate + H(+) = UMP + CO2 [RHEA:11596]

Pathway: UMP biosynthesis via de novo pathway (pyrimidine metabolism) in Anaerotruncus massiliensis (ex Liu et al. 2021).
